MapMan bin: Vesicle trafficking > post-Golgi trafficking > coat protein recruiting > ARF-GTPase activation > class II ARF-GAP protein
Species: Davidia involucrata
Database: MapMan bin assignment (PLAZA 5.0)
Identifier: 22.3.2.3.2
Parent bin: Vesicle trafficking > post-Golgi trafficking > coat protein recruiting > ARF-GTPase activation

Genes assigned to this bin (11):
Dinv06415, Dinv08339, Dinv15711, Dinv22368, Dinv23612, Dinv25217, Dinv28960, Dinv35626, Dinv37198, Dinv39807, Dinv40505
